Target: Map4
Organism: Rattus norvegicus (translated from human by orthology)
Evidence: text mining, prediction, high-throughput screens or automatic expansion of pathway diagrams; not curated as such by hand
Identifier: Q5M7W5
Protein name: Microtubule-associated protein 4

Text-mined or predicted regulation:
1. Phosphorylation at Ser668 by Tnf [REACH; PMID 25746230]; Gsk3b [KEA; PMID 17570479]
2. Phosphorylation at Ser761 by Tnf [REACH; PMID 25746230]; F7EK55 [Sparser; PMID 31523197]; D4A5V8 [KEA; PMID 17570479]
3. Phosphorylation at Ser915 by Gsk3b [KEA; PMID 17570479]; Prkcb [KEA; PMID 17570479]
4. Phosphorylation at Ser978 by Prkdc [KEA; PMID 17570479]